Pathway: Flagellar assembly - Candidatus Chlamydia sanziniae
KEGG pathway csaz02040
Organism: Candidatus Chlamydia sanziniae (Prokaryotes > Bacteria > Chlamydiota > Chlamydia)
Genes are placed on KEGG's reference pathway by orthology. The organism may not use every step.
Class: Cellular Processes > Cell motility

[Genes]
* Cs308_0933: flagellar biosynthesis protein FlhA [K02400]
* Cs308_0932: RNA polymerase sigma factor FliA [K02405]
* Cs308_0484: flagellar M-ring protein FliF [K02409]
* Cs308_0483: flagellar assembly protein FliH [K02411]
* Cs308_0482: flagellum-specific ATP synthase [K02412; EC 7.4.2.8]
* Cs308_0339: flagellar motor switch protein FliN [K02417]
* Cs308_0388: RNA polymerase primary sigma factor [K03086]
* Cs308_0401: RNA polymerase sigma-54 factor [K03092]
